Wdr77
Organism: Mus musculus (translated from human by orthology)
Evidence: text mining, prediction, high-throughput screens or automatic expansion of pathway diagrams; not curated as such by hand
Identifier: Q99J09
Protein name: Methylosome protein WDR77

Text-mined or predicted regulation:
- Transcription factors without a cited paper, each regulates transcription of Wdr77: Arid2 [ReMap, DoRothEA confidence D]; Brca1, Zbtb33 [ENCODE-proximal]; Ctcf, Foxa1 [PAZAR, DoRothEA confidence D]